Organism: Rahnella woolbedingensis. Proteins placed by automatic annotation (unreviewed entries).

Sub-pathway: KDO(2)-lipid A from CMP-3-deoxy-D-manno-octulosonate and lipid IV(A)
Step 3 of 4: Kdo2-lipid IVA acyltransferase (EC 2.3.1.241). Genes: lpxL (D6C13_21175, A0A419N3P0)
  an alpha-Kdo-(2->4)-alpha-Kdo-(2->6)-lipid IVA + a fatty acyl-[ACP] = an alpha-Kdo-(2->4)-alpha-Kdo-(2->6)-(acyl)-lipid IVA + holo-[ACP] [RHEA:69396]
Step 4 of 4: acyl-Kdo2-lipid IVA acyltransferase (EC 2.3.1.243). Genes: msbB (D6C13_02055, A0A419NER5)
  an alpha-Kdo-(2->4)-alpha-Kdo-(2->6)-(acyl)-lipid IVA + a fatty acyl-[ACP] = an alpha-Kdo-(2->4)-alpha-Kdo-(2->6)-lipid A + holo-[ACP] [RHEA:69400]

Not placed at a step:
Other members. Genes: acpP (D6C13_21295, A0A419N3R4)

Pathway: KDO(2)-lipid A biosynthesis (glycolipid biosynthesis) in Rahnella woolbedingensis.
